L-proline degradation into L-glutamate in Halpernia frigidisoli

Class: Amino-acid degradation. Proteins placed by automatic annotation (unreviewed entries).

Sub-pathway: L-glutamate from L-proline
Step 2 of 2: L-glutamate gamma-semialdehyde dehydrogenase (EC 1.2.1.88). Genes: SAMN05443292_1129 (A0A1I3F3C9)
  L-glutamate 5-semialdehyde + NAD(+) + H2O = L-glutamate + NADH + 2 H(+) [RHEA:30235]
